MapMan bin: RNA processing > mRNA silencing > miRNA pathway > miRNA biogenesis > DCL1-HYL1 miRNA biogenesis complex
Species: Marchantia polymorpha
Database: MapMan bin assignment (MapMan store resource 538)
Identifier: 16.5.2.1.1
Parent bin: RNA processing > mRNA silencing > miRNA pathway > miRNA biogenesis
Child terms with annotated genes: RNA processing > mRNA silencing > miRNA pathway > miRNA biogenesis > DCL1-HYL1 miRNA biogenesis complex > endoribonuclease component DCL1 (1); RNA processing > mRNA silencing > miRNA pathway > miRNA biogenesis > DCL1-HYL1 miRNA biogenesis complex > component SERRATE (1); RNA processing > mRNA silencing > miRNA pathway > miRNA biogenesis > DCL1-HYL1 miRNA biogenesis complex > component TOUGH (1)

RNA processing > mRNA silencing > miRNA pathway > miRNA biogenesis > DCL1-HYL1 miRNA biogenesis complex > endoribonuclease component DCL1 (1):
mapoly0003s0222

RNA processing > mRNA silencing > miRNA pathway > miRNA biogenesis > DCL1-HYL1 miRNA biogenesis complex > component SERRATE (1):
mapoly0065s0067

RNA processing > mRNA silencing > miRNA pathway > miRNA biogenesis > DCL1-HYL1 miRNA biogenesis complex > component TOUGH (1):
- mapoly0043s0012
